Glycogen biosynthesis in Erinaceus europaeus

Class: Glycan biosynthesis. Proteins placed by automatic annotation (unreviewed entries).

Member: glycogen(starch) synthase (EC 2.4.1.11). Genes: GYS2 (A0A1S2ZE06)
  [(1->4)-alpha-D-glucosyl](n) + UDP-alpha-D-glucose = [(1->4)-alpha-D-glucosyl](n+1) + UDP + H(+) [RHEA:18549]
Member: UTP--glucose-1-phosphate uridylyltransferase (EC 2.7.7.9). Genes: UGP2 (A0A1S3ASC7)
  alpha-D-glucose 1-phosphate + UTP + H(+) = UDP-alpha-D-glucose + diphosphate [RHEA:19889]
